L-methionine biosynthesis via de novo pathway in Xylaria hypoxylon

Class: Amino-acid biosynthesis. Proteins placed by automatic annotation (unreviewed entries).

Sub-pathway: L-homoserine from L-aspartate
Step 2 of 3: aspartate-semialdehyde dehydrogenase (EC 1.2.1.11). Genes: E0Z10_g6016 (A0A4Z0YUF4)
  L-aspartate 4-semialdehyde + phosphate + NADP(+) = 4-phospho-L-aspartate + NADPH + H(+) [RHEA:24284]
Step 3 of 3: homoserine dehydrogenase (EC 1.1.1.3). Genes: E0Z10_g2504 (A0A4Z0Z453)
  L-homoserine + NADP(+) = L-aspartate 4-semialdehyde + NADPH + H(+) [RHEA:15761]

Not placed at a step:
Other members. Genes: E0Z10_g1427 (A0A4Z0ZEQ2)
